L-proline biosynthesis in Natronorubrum aibiense

Class: Amino-acid biosynthesis. Proteins placed by automatic annotation (unreviewed entries).

Sub-pathway: L-glutamate 5-semialdehyde from L-glutamate
Step 1 of 2: glutamate 5-kinase (EC 2.7.2.11). Genes: proB (GCU68_04340, A0A5P9P1B9)
  L-glutamate + ATP = L-glutamyl 5-phosphate + ADP [RHEA:14877]
Step 2 of 2: glutamate-5-semialdehyde dehydrogenase (EC 1.2.1.41). Genes: proA (GCU68_04335, A0A5P9P123)
  L-glutamate 5-semialdehyde + phosphate + NADP(+) = L-glutamyl 5-phosphate + NADPH + H(+) [RHEA:19541]

Sub-pathway: L-proline from L-glutamate 5-semialdehyde
Step 1 of 1: pyrroline-5-carboxylate reductase (EC 1.5.1.2). Genes: proC (GCU68_04345, A0A5P9P155)
  L-proline + NADP(+) = (S)-1-pyrroline-5-carboxylate + NADPH + 2 H(+) [RHEA:14109]
  L-proline + NAD(+) = (S)-1-pyrroline-5-carboxylate + NADH + 2 H(+) [RHEA:14105]
